A KEGG organism pathway
Organism: Linepithema humile (Argentine ant) (Eukaryotes > Animals > Insects > Hymenoptera)
Genes are placed on KEGG's reference pathway by orthology. The organism may not use every step.

## Reaction sequence 1
1) L-Glutamate => 4-Aminobutanoate. L-Glutamate <=> 4-Aminobutanoate + CO2 (R00261, EC 4.1.1.15). Catalysed by glutamate decarboxylase: Gad1 (105676568).
2) 4-Aminobutanoate <=> Succinate semialdehyde. 4-Aminobutanoate + 2-Oxoglutarate <=> Succinate semialdehyde + L-Glutamate (R01648, EC 2.6.1.19). Catalysed by 4-aminobutyrate aminotransferase / (S)-3-amino-2-methylpropionate transaminase: Gabat (105673077).
3) Succinate semialdehyde => Succinate. Succinate semialdehyde + NAD+ + H2O <=> Succinate + NADH + H+ (R00713, EC 1.2.1.24). Catalysed by succinate-semialdehyde dehydrogenase: Ssadh (105674093).

## Reaction sequence 2 (genes listed for only part of it)
1) Acetyl-CoA <=> Acetoacetyl-CoA. 2 Acetyl-CoA <=> CoA + Acetoacetyl-CoA (R00238, EC 2.3.1.9). Catalysed by acetyl-CoA C-acetyltransferase: 105669059, 105669062, Acat1 (105676078).
2) Acetoacetyl-CoA + Acetyl-CoA => (S)-3-Hydroxy-3-methylglutaryl-CoA. (S)-3-Hydroxy-3-methylglutaryl-CoA + CoA <=> Acetyl-CoA + H2O + Acetoacetyl-CoA (R01978, EC 2.3.3.10). Catalysed by hydroxymethylglutaryl-CoA synthase: Hmgs (105677162).
3) (S)-3-Hydroxy-3-methylglutaryl-CoA => Acetoacetate + Acetyl-CoA. (S)-3-Hydroxy-3-methylglutaryl-CoA <=> Acetyl-CoA + Acetoacetate (R01360, EC 4.1.3.4). Catalysed by hydroxymethylglutaryl-CoA lyase: Hmgcl (105672011).
4) Acetoacetate <=> (R)-3-Hydroxybutanoate. (R)-3-Hydroxybutanoate + NAD+ <=> Acetoacetate + NADH + H+ (R01361, EC 1.1.1.30). Catalysed by 3-hydroxybutyrate dehydrogenase: 105670233.
5) From the product of step 3: Acetoacetate => Acetone. Reaction R01366. No gene is listed for this step.

## Further reactions
  Acetoacetate <=> Acetoacetyl-CoA. Succinyl-CoA + Acetoacetate <=> Succinate + Acetoacetyl-CoA (R00410, EC 2.8.3.5). Catalysed by 3-oxoacid CoA-transferase: SCOT (105675171).
  Butanoyl-CoA => Crotonoyl-CoA. Butanoyl-CoA + FAD <=> FADH2 + Crotonoyl-CoA (R01175, EC 1.3.8.1). Catalysed by butyryl-CoA dehydrogenase: Arc42 (105677833).
  Crotonoyl-CoA <=> (S)-3-Hydroxybutanoyl-CoA. (S)-3-Hydroxybutanoyl-CoA <=> Crotonoyl-CoA + H2O (R03026, EC 4.2.1.17). Catalysed by enoyl-CoA hydratase: Echs1 (105679764); enoyl-CoA hydratase / long-chain 3-hydroxyacyl-CoA dehydrogenase: Mtpalpha (105673815).
  2-Oxoglutarate => 2-Hydroxyglutarate. 2-Hydroxyglutarate + FAD <=> 2-Oxoglutarate + FADH2 (R03534, EC 1.1.99.2). Catalysed by 2-hydroxyglutarate dehydrogenase: L2HGDH (105671500).

The pathway described above: Butanoate metabolism - Linepithema humile (Argentine ant)
KEGG pathway lhu00650
Class: Metabolism > Carbohydrate metabolism

## Modules complete in this genome
  GABA (gamma-Aminobutyrate) shunt (M00027)
